LPS lipid A biosynthesis in Sulfurimicrobium lacus

Class: Bacterial outer membrane biogenesis. Proteins placed by automatic annotation (unreviewed entries).

Member: glucosamine-1-phosphate N-acetyltransferase (EC 2.3.1.157); UDP-N-acetylglucosamine diphosphorylase (EC 2.7.7.23). Genes: glmU (SKTS_36620, A0A6F8VIB4)
  alpha-D-glucosamine 1-phosphate + acetyl-CoA = N-acetyl-alpha-D-glucosamine 1-phosphate + CoA + H(+) [RHEA:13725]
  N-acetyl-alpha-D-glucosamine 1-phosphate + UTP + H(+) = UDP-N-acetyl-alpha-D-glucosamine + diphosphate [RHEA:13509]
Member: UDP-3-O-(3-hydroxymyristoyl)glucosamine N-acyltransferase (EC 2.3.1.191). Genes: lpxD (SKTS_10950, A0A6F8VBT6)
  a UDP-3-O-[(3R)-3-hydroxyacyl]-alpha-D-glucosamine + a (3R)-hydroxyacyl-[ACP] = a UDP-2-N,3-O-bis[(3R)-3-hydroxyacyl]-alpha-D-glucosamine + holo-[ACP] + H(+) [RHEA:53836]
Member: lipid-A-disaccharide synthase (EC 2.4.1.182). Genes: lpxB (SKTS_10980, A0A6F8VB70)
  a lipid X + a UDP-2-N,3-O-bis[(3R)-3-hydroxyacyl]-alpha-D-glucosamine = a lipid A disaccharide + UDP + H(+) [RHEA:67828]
